EMBL GEMs Neorickettsia risticii str Illinois: Transport, Outer Membrane
Organism: Neorickettsia risticii str Illinois
4 reactions.
The model file names no subsystems; reactions are grouped by the subsystem or pathway that their identifiers have in BiGG, VMH, KEGG or MetaCyc, so a group may be only a fragment of its pathway.

reaction | equation | compartment | EC | gene rule | PMID
Fe-enterobactin transport via ton system (extracellular) | Fe-enterobactin [extracellular space] + H+ [periplasm] => H+ [cytosol] + Fe-enterobactin [periplasm] | several | - | - | -
4-hydroxyphenylacetate transport via diffusion (extracellular to periplasm) | 4-Hydroxyphenylacetate [extracellular space] <=> 4-Hydroxyphenylacetate [periplasm] | several | - | - | -
Octadecenoate (n-C18:1) transport via facilitated irreversible diffusion (extracellular to periplasm) | Octadecenoate (n-C18:1) [extracellular space] => Octadecenoate (n-C18:1) [periplasm] | several | - | - | -
Salmochelin S4 Fe III transport via ton system extracellular | H+ [periplasm] + Salmochelin-S4-Fe-III [extracellular space] => H+ [cytosol] + Salmochelin-S4-Fe-III [periplasm] | several | - | - | -